Organism: Digitaria exilis
Source: MapMan bin assignment (PLAZA 5.0)

Genes assigned to this bin (4):
DexiUA01G0009120, Dexi1B01G0026310, DexiUA01G0022270, DexiUA01G0027640

MapMan bin: Protein biosynthesis > ribosome biogenesis > rRNA biosynthesis > rRNA processing factor (APUM23)
Identifier: 17.1.1.3
Parent bin: Protein biosynthesis > ribosome biogenesis > rRNA biosynthesis
